Organism: Schaalia dentiphila ATCC 17982. Proteins placed by automatic annotation (unreviewed entries).

Other members. Genes: efp (ACTODO_01275, A7BC96)

Pathway: polypeptide chain elongation (protein biosynthesis) in Schaalia dentiphila ATCC 17982.
